Nitrotoluene degradation in Collimonas fungivorans (strain Ter331)
Subsystem of Path2Models BMID000000142025, a genome-scale metabolic model of Collimonas fungivorans (strain Ter331). It holds 3 reactions and 3 genes.
The model assigns no subsystems; reactions are grouped by the KEGG pathway of their KEGG reaction, so a group may be only a fragment of its pathway. Arrows are two-way because the pipeline did not curate directions.

- H2O + 2-hydroxylamino-4,6-dinitrotoluene + 2 NAD(+) ⇌ 2 H(+) + 2 NADH(2-) + 2,4,6-trinitrotoluene in the intracellular. R08042 (EC 1.-.-.-), encoded by CFU_0354 or CFU_0360 or CFU_2595. KEGG R08042.
- 2 H(+) + 2 NADH(2-) + 2,4,6-trinitrotoluene ⇌ 4-hydroxylamino-2,6-dinitrotoluene + H2O + 2 NAD(+) in the intracellular. R08017 (EC 1.-.-.-), encoded by CFU_0354 or CFU_0360 or CFU_2595. KEGG R08017.
- 2 H(+) + 2,4,6-trinitrotoluene + 2 NADPH ⇌ 4-hydroxylamino-2,6-dinitrotoluene + H2O + 2 NADP(+) in the intracellular. R08014 (EC 1.-.-.-, 1.7.1.-), encoded by CFU_0354 or CFU_0360 or CFU_2595. KEGG R08014.

Genes: CFU_0354, CFU_0360, CFU_2595